# RNA processing > RNA 3'-end processing > mRNA polyadenylation > Cleavage and Polyadenylation Specificity Factor (CPSF) complex > component Symplekin/Pta1

Organism: Anthoceros agrestis
Source: MapMan bin assignment (PLAZA 5.0)

Genes assigned to this bin (2):
- AagrBONN_evm.TU.Sc2ySwM_362.1261
- AagrBONN_evm.TU.Sc2ySwM_362.1264

Identifier: 16.3.1.2.9
Parent bin: RNA processing > RNA 3'-end processing > mRNA polyadenylation > Cleavage and Polyadenylation Specificity Factor (CPSF) complex
